MapMan bin: Protein translocation > nucleus > nucleocytoplasmic transport > nuclear pore complex (NPC) > inner ring > scaffold nucleoporin (CPR5)
Species: Triticum dicoccoides
Database: MapMan bin assignment (PLAZA 5.0)
Identifier: 23.5.1.1.2.4
Parent bin: Protein translocation > nucleus > nucleocytoplasmic transport > nuclear pore complex (NPC) > inner ring

Genes assigned to this bin (4):
TRIDC6AG049060 TRIDC3AG060210 TRIDC6BG057380 TRIDC3BG068030
